Fluorobenzoate degradation - Zhouia spongiae
KEGG pathway zsp00364
Organism: Zhouia spongiae (Prokaryotes > Bacteria > Bacteroidota > Zhouia)
The steps and any description are KEGG's general ones. This genome's genes are matched to them by orthology.
Class: Metabolism > Xenobiotics biodegradation and metabolism

[Reactions]
  5-Fluoromuconolactone => 2-Maleylacetate. 5-Fluoromuconolactone + H2O <=> 2-Maleylacetate + Hydrofluoric acid (R08120, EC 3.1.1.45). Catalysed by carboxymethylenebutenolidase: MQE36_15455.
  4-Fluoromuconolactone => 2-Maleylacetate. 4-Fluoromuconolactone + H2O <=> 2-Maleylacetate + Hydrofluoric acid (R08121, EC 3.1.1.45). Catalysed by carboxymethylenebutenolidase: MQE36_15455.
